# Vibrio alginolyticus isolate K04M3

Carbohydrate-active enzymes of this genome, by CAZy family (locus or protein name [GenBank protein]).
Taxonomy ID: 663
Lineage: cellular organisms; Bacteria; Pseudomonadati; Pseudomonadota; Gammaproteobacteria; Vibrionales; Vibrionaceae; Vibrio; Vibrio harveyi group
Glycoside Hydrolases (GH) in 45 proteins; GlycosylTransferases (GT) in 38 proteins; Carbohydrate Esterases (CE) in 3 proteins; Auxiliary Activitys (AA) in 2 proteins; Carbohydrate-Binding Modules (CBM) in 20 proteins

GH1
  K04M3_48020 (BglB) [ARP11378.1]
GH2
  K04M3_46380 (CsxA) [ARP11215.1]
GH3
  K04M3_19030 (BglX) [ARP08604.1]
  K04M3_05130 (NagZ) [ARP07269.1]
GH4
  K04M3_27650 (LicH) [ARP09421.1]
  K04M3_44130 (PagL) [ARP10990.1]
GH8
  K04M3_08020 (BcsZ) [ARP07528.1]
GH9
  K04M3_25920 [ARP09278.1]
GH13
  K04M3_39910 (AmyS) [ARP10581.1]
  K04M3_06870 (TreA) [ARP07435.1]
  K04M3_33580 (NplT) [ARP09953.1]
  K04M3_33780 (Mals_2) [ARP09973.1]
  K04M3_36460 (TaM) [ARP10241.1]
  K04M3_34030 [ARP09998.1]
  K04M3_00090 (Mals_1) [ARP06777.1]
GH18+CBM5
  K04M3_49140 (ChiA) [ARP11483.1]
GH19
  K04M3_47930 [ARP11369.1]
  K04M3_44300 [ARP11007.1]
GH20
  K04M3_07500 (ChB) [ARP07477.1]
  K04M3_25940 [ARP09280.1]
  K04M3_36800 [ARP10275.1]
GH23
  K04M3_47230 [ARP11300.1]
  K04M3_06420 [ARP07390.1]
  K04M3_27390 [ARP09415.1]
  K04M3_05190 [ARP07275.1]
  K04M3_05240 [ARP07280.1]
GH23+CBM50+CBM50+CBM50
  K04M3_23780 (MltD) [ARP09069.1]
GH32
  K04M3_45890 (ScrB) [ARP11166.1]
GH36
  K04M3_11350 (RafA) [ARP07851.1]
GH73
  K04M3_07760 (Flgj_1) [ARP07502.1]
GH77
  K04M3_33750 (MalQ) [ARP09970.1]
GH94
  K04M3_25950 (ChbP) [ARP09281.1]
GH102
  K04M3_24880 (MltA) [ARP09179.1]
GH103
  K04M3_08710 (MltB) [ARP07597.1]
GHnc
  K04M3_16050 [ARP08308.1]
  K04M3_26420 [ARP09328.1]
  K04M3_21050 [ARP08800.1]
  K04M3_06960 (RlpA) [ARP07444.1]
GT1
  K04M3_03520 [ARP07109.1]
GT2
  K04M3_01850 [ARP06942.1]
  K04M3_01750 (HyaD) [ARP06932.1]
  K04M3_15400 (Icaa_1) [ARP08243.1]
  K04M3_02190 (TuaG) [ARP06976.1]
  K04M3_02180 (EpsJ) [ARP06975.1]
  K04M3_23250 (Icaa_2) [ARP09018.1]
  K04M3_20440 [ARP08739.1]
  K04M3_08000 (BcsA) [ARP07526.1]
  K04M3_01760 (SunS) [ARP06933.1]
  K04M3_08860 [ARP07611.1]
GT4
  K04M3_15470 (RfaG) [ARP08250.1]
  K04M3_02070 (Pglj_1) [ARP06964.1]
  K04M3_15460 (Gtf1) [ARP08249.1]
  K04M3_15410 (Epsf_2) [ARP08244.1]
  K04M3_35810 [ARP10176.1]
  K04M3_02100 (TuaC) [ARP06967.1]
  K04M3_35840 (KanF) [ARP10179.1]
  K04M3_15480 (NeoD) [ARP08251.1]
  K04M3_02090 (Pglj_2) [ARP06966.1]
GT5
  K04M3_10140 (GlgA) [ARP07733.1]
GT9
  K04M3_01910 (RfaF) [ARP06948.1]
  K04M3_01770 (RfaQ) [ARP06934.1]
GT19
  K04M3_23870 (LpxB) [ARP09078.1]
GT25
  K04M3_01940 [ARP06951.1]
  K04M3_01920 [ARP06949.1]
GT28
  K04M3_04300 (MurG) [ARP07186.1]
GT30
  K04M3_01900 (WaaA) [ARP06947.1]
GT35
  K04M3_33740 (Malp_1) [ARP09969.1]
GT51
  K04M3_26050 (MrcB) [ARP09291.1]
  K04M3_28900 (MrcA) [ARP09535.1]
  K04M3_33770 (Pona1) [ARP09972.1]
GT119
  K04M3_04290 (FtsW) [ARP07185.1]
  K04M3_49500 (Mrdb_2) [ARP11519.1]
  K04M3_06970 (Mrdb_1) [ARP07445.1]
GT121
  K04M3_01950 [ARP06952.1]
  K04M3_15440 [ARP08247.1]
GTnc
  K04M3_15430 (TuaH) [ARP08246.1]
CE4+CBM12+CBM12
  K04M3_27690 (DeaA) [ARP09425.1]
CE9
  K04M3_08250 (NagA) [ARP07551.1]
CE11
  K04M3_04350 [ARP07191.1]
AA10+CBM5
  K04M3_48910 (Gbpa_2) [ARP11460.1]
AA10+CBM73
  K04M3_33960 (Gbpa_1) [ARP09991.1]
CBM5
  K04M3_17010 [ARP08404.1]
CBM5+CBM73+GH18
  K04M3_24250 (ChiD) [ARP09116.1]
CBM5+GH18+CBM5
  K04M3_42130 [ARP10791.1]
CBM5+GH19
  K04M3_06070 [ARP07356.1]
CBM34+GH13
  K04M3_21340 (MalZ) [ARP08829.1]
CBM41+CBM48+GH13
  K04M3_33600 (PulA) [ARP09955.1]
CBM48+GH13
  K04M3_33760 (GlgB) [ARP09971.1]
  K04M3_33540 (GlgX) [ARP09949.1]
CBM50
  K04M3_26680 (NlpD) [ARP09344.1]
  K04M3_38090 (Mepm_5) [ARP10403.1]
  K04M3_31940 [ARP09789.1]
CBM50+CBM50+CBM50
  K04M3_29540 (AmiB) [ARP09599.1]
CBM69
  K04M3_33570 [ARP09952.1]